MapMan bin: Protein translocation > chloroplast > outer envelope TOC translocation system > regulatory kinase (KOG1)
Species: Sorghum bicolor
Database: MapMan bin assignment (PLAZA 5.0)
Identifier: 23.1.2.6
Parent bin: Protein translocation > chloroplast > outer envelope TOC translocation system

Genes assigned to this bin (1):
- LOC110430959 (E3 ubiquitin-protein ligase KEG)
